KBase model GCF_000022045.1: Phenylalanine, tyrosine and tryptophan biosynthesis
Organism: Cyanothece sp. PCC 7425
19 reactions and 19 genes.
The model file names no subsystems; reactions are grouped by the subsystem or pathway that their identifiers have in BiGG, VMH, KEGG or MetaCyc, so a group may be only a fragment of its pathway.

reaction | equation | compartment | EC | gene rule | PMID
rxn00526_c0: L-arogenate:NADP+ oxidoreductase | NADP + Pretyrosine → NADPH + CO2 + L-Tyrosine | cytosol | 1.3.1.78, 1.3.1.79 | CYAN7425_RS16515 | -
rxn01739_c0: ATP:shikimate 3-phosphotransferase | ATP + Shikimate ⇌ ADP + H+ + 3-phosphoshikimate | cytosol | 2.7.1.71 | CYAN7425_RS16245 | -
rxn02476_c0: Phosphoenolpyruvate:3-phosphoshikimate 5-O-(1-carboxyvinyl)-transferase | Phosphoenolpyruvate + 3-phosphoshikimate ⇌ Phosphate + 5-O--1-Carboxyvinyl-3-phosphoshikimate | cytosol | 2.5.1.19 | CYAN7425_RS05300 | -
rxn01255_c0: 5-O-(1-Carboxyvinyl)-3-phosphoshikimate phosphate-lyase (chorismate-forming) | 5-O--1-Carboxyvinyl-3-phosphoshikimate → Phosphate + Chorismate | cytosol | 4.2.3.5 | CYAN7425_RS05705 | -
rxn00727_c0: Chorismate pyruvate-lyase (amino-accepting) | L-Glutamine + Chorismate → Pyruvate + L-Glutamate + H+ + Anthranilate | cytosol | 4.1.3.27 | CYAN7425_RS21080 and CYAN7425_RS00045 | -
rxn00791_c0: N-(5-Phospho-D-ribosyl)anthranilate:pyrophosphate phosphoribosyl-transferase | Anthranilate + PRPP → PPi + H+ + N-5-phosphoribosyl-anthranilate | cytosol | 2.4.2.18 | CYAN7425_RS04185 | -
rxn02508_c0: N-(5-Phospho-beta-D-ribosyl)anthranilate ketol-isomerase | N-5-phosphoribosyl-anthranilate ⇌ 1-(2-carboxyphenylamino)-1-deoxyribulose 5-phosphate | cytosol | 5.3.1.24 | CYAN7425_RS02665 | -
rxn02507_c0: 1-(2-Carboxyphenylamino)-1-deoxy-D-ribulose-5-phosphate carboxy-lyase(cyclizing) | H+ + 1-(2-carboxyphenylamino)-1-deoxyribulose 5-phosphate → H2O + CO2 + Indoleglycerol phosphate | cytosol | 4.1.1.48 | CYAN7425_RS23725 | -
rxn01682_c0: (1S,2R)-1-C-(indol-3-yl)glycerol 3-phosphate D-glyceraldehyde-3-phosphate-lyase | Indoleglycerol phosphate ⇌ Glyceraldehyde3-phosphate + indol | cytosol | 4.1.2.8, 4.2.1.20 | CYAN7425_RS22215 and CYAN7425_RS06235 | -
rxn00474_c0: L-serine hydro-lyase (adding indole; L-tryptophan-forming) | L-Serine + indol → H2O + L-Tryptophan | cytosol | 4.2.1.122, 4.2.1.20 | CYAN7425_RS22215 and CYAN7425_RS06235 | -
rxn01256_c0: Chorismate pyruvatemutase | Chorismate → Prephenate | cytosol | 5.4.99.5 | CYAN7425_RS22355 or CYAN7425_RS26860 | -
rxn01000_c0: prephenate hydro-lyase (decarboxylating; phenylpyruvate-forming) | H+ + Prephenate → H2O + CO2 + Phenylpyruvate | cytosol | 4.2.1.51, 4.2.1.91 | CYAN7425_RS20705 | -
rxn01269_c0: Prephenate:NADP+ oxidoreductase(decarboxylating) | NADP + Prephenate → NADPH + CO2 + p-hydroxyphenylpyruvate | cytosol | 1.3.1.13 | - | -
rxn00726_c0: chorismate pyruvate-lyase (amino-accepting; anthranilate-forming) | NH3 + Chorismate → H2O + Pyruvate + H+ + Anthranilate | cytosol | 4.1.3.27 | CYAN7425_RS21080 and CYAN7425_RS00045 | -
rxn01740_c0: Shikimate:NADP+ 3-oxidoreductase | NADP + Shikimate ⇌ NADPH + H+ + 3-Dehydroshikimate | cytosol | 1.1.1.25, 1.1.1.282 | CYAN7425_RS12485 | -
rxn01332_c0: Phosphoenolpyruvate:D-erythrose-4-phosphate C-(1-carboxyvinyl)transferase (phosphate hydrolysing, 2-carboxy-2-oxoethyl-forming) | H2O + Phosphoenolpyruvate + D-Erythrose4-phosphate → Phosphate + DAHP | cytosol | 2.5.1.54, 4.1.2.15 | CYAN7425_RS22205 and CYAN7425_RS06925 | -
rxn02212_c0: 2-Dehydro-3-deoxy-D-arabino-heptonate 7-phosphate phosphate-lyase (cyclyzing) | DAHP → Phosphate + 5-Dehydroquinate | cytosol | 4.2.3.4 | CYAN7425_RS16385 | -
rxn02213_c0: 3-Dehydroquinate hydro-lyase | 5-Dehydroquinate → H2O + 3-Dehydroshikimate | cytosol | 4.2.1.10 | CYAN7425_RS06285 | -
rxn00525_c0: L-arogenate:NAD+ oxidoreductase | NAD + Pretyrosine → NADH + CO2 + L-Tyrosine | cytosol | 1.3.1.43, 1.3.1.79 | CYAN7425_RS16515 | -